MLOC_61947 targets
Hordeum vulgare, PlantRegMap

Method: promoter motif matches that lie in conserved elements or pass the FunTFBS conservation filter

Targets with a functional binding site (FunTFBS) (1):
MLOC_20836

Targets with a motif in a conserved element (37):
MLOC_57324, MLOC_61016, MLOC_77840, MLOC_54244, MLOC_14398, MLOC_64248, MLOC_54588, MLOC_53219, MLOC_57114, MLOC_65658, MLOC_72054, MLOC_34540, MLOC_3218, MLOC_7368, MLOC_60147, MLOC_44415, MLOC_5340, MLOC_57128, MLOC_18451, MLOC_42935, MLOC_70097, MLOC_75358, MLOC_68487, MLOC_71682, MLOC_12447,
MLOC_80432, MLOC_14884, MLOC_81445, MLOC_25539, MLOC_22541, MLOC_32522, MLOC_8669, MLOC_4114, MLOC_38613, MLOC_17720, MLOC_33139, MLOC_12094
